Riboflavin biosynthesis in Desulfosporosinus hippei DSM 8344

Class: Cofactor biosynthesis. Proteins placed by automatic annotation (unreviewed entries).

Sub-pathway: 2-hydroxy-3-oxobutyl phosphate from D-ribulose 5-phosphate
Step 1 of 1: 3,4-dihydroxy-2-butanone-4-phosphate synthase (EC 4.1.99.12); GTP cyclohydrolase II (EC 3.5.4.25). Genes: ribBA (SAMN05443529_110105, A0A1G8A4K9)
  D-ribulose 5-phosphate = (2S)-2-hydroxy-3-oxobutyl phosphate + formate + H(+) [RHEA:18457]
  GTP + 4 H2O = 2,5-diamino-6-hydroxy-4-(5-phosphoribosylamino)-pyrimidine + formate + 2 phosphate + 3 H(+) [RHEA:23704]

Sub-pathway: 5-amino-6-(D-ribitylamino)uracil from GTP
Step 2 of 4: diaminohydroxyphosphoribosylaminopyrimidine deaminase (EC 3.5.4.26); 5-amino-6-(5-phosphoribosylamino)uracil reductase (EC 1.1.1.193). Genes: SAMN05443529_110103 (A0A1G8A4F5)
  2,5-diamino-6-hydroxy-4-(5-phosphoribosylamino)-pyrimidine + H2O + H(+) = 5-amino-6-(5-phospho-D-ribosylamino)uracil + NH4(+) [RHEA:21868]
  5-amino-6-(5-phospho-D-ribitylamino)uracil + NADP(+) = 5-amino-6-(5-phospho-D-ribosylamino)uracil + NADPH + H(+) [RHEA:17845]

Sub-pathway: riboflavin from 2-hydroxy-3-oxobutyl phosphate and 5-amino-6-(D-ribitylamino)uracil
Step 1 of 2: 6,7-dimethyl-8-ribityllumazine synthase (EC 2.5.1.78). Genes: ribH (SAMN05443529_110106, A0A1G8A4U9)
  (2S)-2-hydroxy-3-oxobutyl phosphate + 5-amino-6-(D-ribitylamino)uracil = 6,7-dimethyl-8-(1-D-ribityl)lumazine + phosphate + 2 H2O + H(+) [RHEA:26152]
